Organism: Arabidopsis thaliana
Source: MapMan bin assignment (Mercator4 X4, Ensembl Plants 39)

Genes assigned to this bin (6):
- AT1G56345 (Pseudouridine synthase family protein)
- AT1G76050 (Pseudouridine synthase family protein)
- AT1G78910 (Pseudouridine synthase family protein)
- AT3G19440 (Pseudouridine synthase family protein)
- AT3G52260 (Pseudouridine synthase family protein)
- AT5G51140 (Pseudouridine synthase family protein)

MapMan bin: RNA processing > RNA modification > pseudouridylation > RluA-type  RNA pseudouridine synthase
Identifier: 16.7.2.6
Parent bin: RNA processing > RNA modification > pseudouridylation
